Oxidative phosphorylation in Erythranthe guttata

Class: Energy metabolism. Proteins placed by automatic annotation (unreviewed entries).

Member: cytochrome-c oxidase (EC 7.1.1.9). Genes: cox1 (I1T1T6), MIMGU_mgv1a021412mg (A0A022RPG6)
  4 Fe(II)-[cytochrome c] + O2 + 8 H(+)(in) = 4 Fe(III)-[cytochrome c] + 2 H2O + 4 H(+)(out) [RHEA:11436]
